Flp/Tad pili in Gilliamella apicola wkB1

Genome GCF_000599985.1 (Gammaproteobacteria); 10 of 12 orthologous groups present.

- CpaA, Flp/Tad pilus assembly peptidase CpaA/TadV (COG4960): GAPWK_RS03710 (WP_025314940.1, 151 aa)
- CpaB, Flp/Tad pilus assembly protein CpaB/RcpC (COG3745): GAPWK_RS03675 (WP_025314933.1, 285 aa)
- CpaC, Flp/Tad pilus assembly secretin CpaC/RcpA (COG4964): GAPWK_RS03680 (WP_025314934.1, 481 aa)
- CpaE, Flp/Tad pilus assembly ATPase CpaE/TadZ, contains N-terminal REC/TadZ_N domain (COG4963): GAPWK_RS03685 (WP_025314935.1, 390 aa)
- CpaF, Flp/Tad pilus assembly ATPase CpaF/TadA (COG4962): GAPWK_RS03655 (WP_025314929.1, 435 aa)
- Flp, Flp/Tad pilus pilin protein Flp (COG3847): GAPWK_RS03620 (WP_025314924.1, 77 aa), GAPWK_RS03630 (WP_025314926.1, 76 aa), GAPWK_RS03635 (WP_025314927.1, 77 aa)
- TadB, Flp/Tad pilus assembly platform protein TadB (COG4965): GAPWK_RS03660 (WP_025314930.1, 308 aa), GAPWK_RS03665 (WP_158413572.1, 283 aa)
- TadD, Flp/Tad pilus assembly pilotin TadD, contains TPR repeats (COG5010): GAPWK_RS03670 (WP_238551142.1, 447 aa)
- TadE, Flp/Tad pilus assembly protein TadE/TadG (TadG includes C-terminal von Willebrand factor A (vWFA) domain) (COG4961): GAPWK_RS03690 (WP_025314936.1, 160 aa)
- TadF, Flp/Tad pilus pilin protein TadF (COG6007): GAPWK_RS03695 (WP_025314937.1, 253 aa)
Not found in this genome: RcpB (COG6008), TadC (COG2064)
